EMBL GEMs Methylomicrobium agile ATCC 35068: NAD Metabolism
Organism: Methylomicrobium agile ATCC 35068
5 reactions and 4 genes.
The model file names no subsystems; reactions are grouped by the subsystem or pathway that their identifiers have in BiGG, VMH, KEGG or MetaCyc, so a group may be only a fragment of its pathway.

1. Nicotinate-mononucleotide adenylyltransferase, EC 6.3.5.1
   ATP + Deamino-NAD+ + L-Glutamine + H2O -> AMP + L-Glutamate + H+ + NAD+ + Diphosphate  (cytosol)
   Genes: WP_005374588.1

2. Nicotinamide ribonucleotide phosphohydrolase, EC 3.1.3.5
   H2O + NMN -> Phosphate + N Ribosylnicotinamide C11H15N2O5  (cytosol)
   Genes: WP_005372313.1 or WP_005373449.1 or WP_031430041.1

3. Purine nucleoside phosphorylase, EC 2.4.2.1
   Phosphate + N Ribosylnicotinamide C11H15N2O5 <-> H+ + Nicotinamide + Alpha-D-Ribose 1-phosphate  (cytosol)

4. Nicotinate D-ribonucleotide synthase (ATP), EC 2.7.1.173
   ATP + Nicotinate D-ribonucleoside -> ADP + H+ + Nicotinate D-ribonucleotide  (cytosol)
   Genes: WP_005372313.1 or WP_005373449.1 or WP_031430041.1

5. 5'-nucleotidase, EC 3.1.3.5
   H2O + Nicotinate D-ribonucleotide -> Phosphate + Nicotinate D-ribonucleoside  (cytosol)

Genes: WP_005374588.1, WP_005372313.1, WP_005373449.1, WP_031430041.1